Organism: Alternaria arborescens. Proteins placed by automatic annotation (unreviewed entries).

Other members. Genes: AA0113_g2025 (A0A4Q4SLH5)

Pathway: IMP biosynthesis via salvage pathway (purine metabolism) in Alternaria arborescens.
